Pathway: Quorum sensing - Lentilactobacillus buchneri subsp. silagei CD034
KEGG pathway lbn02024
Organism: Lentilactobacillus buchneri subsp. silagei CD034 (Prokaryotes > Bacteria > Bacilli > Lentilactobacillus)
Projected from a reference pathway through KEGG orthologs, so not all of it need apply to this organism.
Class: Cellular Processes > Cellular community - prokaryotes

Quorum sensing (QS) is a regulatory system that allows bacteria to share information about cell density and adjust gene expression accordingly. All QS bacteria produce and release chemical signal molecules called autoinducers (AIs) that increase in concentration as a function of cell density. The most commonly studied AIs belong to one of the following three categories: acylated homoserine lactones, also referred to as AI-1, used by Gram-negative bacteria; peptide signals, used by Gram-positive bacteria; and AI-2, used by both Gram-negative and Gram-positive bacteria. QS can be divided into at least 4 steps: production of AIs by the bacterial cell; release of AIs, either actively or passively, into the surrounding environment; recognition of AIs by specific receptors; and leading to changes in gene regulation once they exceed a threshold concentration. The processes controlled by QS include virulence, competence, conjugation, antibiotic production, motility, sporulation, and biofilm formation.

Interactions and regulation (reference wiring, genes placed by orthology):
- Oxygen activates LBUCD034_0718 [ciaH].
- LBUCD034_0718 [ciaH] activates LBUCD034_0717 [ciaR] by phosphorylation.
- luxS is linked to R-THMF (relation type not given).

Genes:
- luxS (LBUCD034_0368): S-ribosylhomocysteinase [K07173; EC 4.4.1.21]
- trpE (LBUCD034_2446): anthranilate synthase component I [K01657; EC 4.1.3.27]
- pabA (LBUCD034_2447): pabA; [K01658; EC 4.1.3.27]
- LBUCD034_0349: amino acid permease family protein [K20265]
- ribC (LBUCD034_2190): bifunctional diaminohydroxyphosphoribosylaminopyrimidine deaminase / 5-amino-6-(5-phosphoribosylamino)uracil reductase [K11752; EC 3.5.4.26, 1.1.1.193]
- LBUCD034_2022: putative orotate transporter [K09936]
- LBUCD034_0718: Signal transduction histidine kinase [K14982; EC 2.7.13.3]
- LBUCD034_0717: DNA-binding response regulator, OmpR family [K14983]
- LBUCD034_0038: ABC-type oligopeptide transport system, periplasmic component [K15580]
- LBUCD034_0048: ABC-type oligopeptide transport system, periplasmic component [K15580]
- LBUCD034_0082: ABC-type oligopeptide transport system, periplasmic component [K15580]
- LBUCD034_0147: oligopeptide ABC transporter substrate binding protein [K15580]
- LBUCD034_0175: ABC-type oligopeptide transport system, periplasmic component [K15580]
- LBUCD034_0253: ABC-type oligopeptide transport system, periplasmic component [K15580]
- LBUCD034_0279: lipoprotein precursor, peptide binding protein [K15580]
- LBUCD034_0317: oligopeptide ABC superfamily ATP binding cassette transporter, binding protein [K15580]
- LBUCD034_1293: oligopeptide ABC transporter, substrate binding protein [K15580]
- LBUCD034_1375: oligopeptide ABC transporter, substrate binding protein [K15580]
- oppa1 (LBUCD034_1910): periplasmic oligopeptide-binding protein [K15580]
- LBUCD034_1911: Periplasmic oligopeptide-binding protein [K15580]
- LBUCD034_1948: periplasmic oligopeptide-binding protein [K15580]
- oppb1 (LBUCD034_1909): putative oligopeptide transport system permease protein oppB [K15581]
- oppc1 (LBUCD034_1908): oligopeptide transport system permease protein oppC [K15582]
- oppd1 (LBUCD034_1907): oligopeptide transport ATP-binding protein oppD [K15583]
- oppf1 (LBUCD034_1906): oligopeptide transport ATP-binding protein oppF [K10823]
- LBUCD034_0183: ABC-type oligopeptide transport system, substrate-binding protein [K02035]
- oppa3 (LBUCD034_2329): ABC-type oligopeptide transport system, substrate binding protein [K02035]
- oppb3 (LBUCD034_2331): ABC-type oligopeptide transport system, permease protein [K02033]
- oppc3 (LBUCD034_2330): ABC-type oligopeptide transport system, permease protein [K02034]
- oppd3 (LBUCD034_2333): ABC-type oligopeptide transport system, ATP-binding protein [K02031]
- oppf3 (LBUCD034_2332): ABC-type oligopeptide transport system, ATPase component [K02032]
- lacD (LBUCD034_1821): tagatose 1,6-diphosphate aldolase [K01635; EC 4.1.2.40]
- LBUCD034_1317: integral membrane protein [K03217]
- oxaA (LBUCD034_2466): Inner membrane protein oxaA [K03217]
- secE (LBUCD034_1522): preprotein translocase subunit SecE [K03073]
- secG (LBUCD034_1442): preprotein translocase subunit SecG [K03075]
- secY (LBUCD034_1779): Preprotein translocase subunit SecY [K03076]
- LBUCD034_1057: Preprotein translocase subunit YajC [K03210]
- secA (LBUCD034_1477): preprotein translocase subunit SecA [K03070; EC 7.4.2.8]
- ftsY (LBUCD034_1254): signal recognition particle receptor FtsY [K03110]
- ffh (LBUCD034_1252): signal recognition particle protein [K03106; EC 3.6.5.4]
